One subsystem of EMBL GEMs Pseudovibrio axinellae DSM 24994, a genome-scale metabolic model of Pseudovibrio axinellae DSM 24994: 14 reactions and 1 gene.
The model file names no subsystems; reactions are grouped by the subsystem or pathway that their identifiers have in BiGG, VMH, KEGG or MetaCyc, so a group may be only a fragment of its pathway.

1. DPHAPC100
   CoA + C10:0-Medium-chain length Polyhydroxyalkanoate. => (R)-Hydroxydecanoyl-CoA + Medium-chain length Polyhydroxyalkanoate growing.  (cytosol)

2. PHAPC100
   (R)-Hydroxydecanoyl-CoA + Medium-chain length Polyhydroxyalkanoate growing. => CoA + C10:0-Medium-chain length Polyhydroxyalkanoate.  (cytosol)
   Genes: WP_068008278.1

3. PHAPC120
   (R)-3-Hydroxydodecanoyl-CoA + Medium-chain length Polyhydroxyalkanoate growing. => CoA + C12:0-Medium-chain length Polyhydroxyalkanoate.  (cytosol)
   Genes: WP_068008278.1

4. DPHAPC120
   CoA + C12:0-Medium-chain length Polyhydroxyalkanoate. => (R)-3-Hydroxydodecanoyl-CoA + Medium-chain length Polyhydroxyalkanoate growing.  (cytosol)

5. PHAPC121
   (R)-Hydroxydodecanoyl-5-en-CoA + Medium-chain length Polyhydroxyalkanoate growing. => CoA + C12:1-Medium-chain length Polyhydroxyalkanoate.  (cytosol)
   Genes: WP_068008278.1

6. DPHAPC121
   CoA + C12:1-Medium-chain length Polyhydroxyalkanoate. => (R)-Hydroxydodecanoyl-5-en-CoA + Medium-chain length Polyhydroxyalkanoate growing.  (cytosol)

7. PHAPC140
   (R)-3-hydroxytetradecanoyl-coa + Medium-chain length Polyhydroxyalkanoate growing. => CoA + C14:0-Medium-chain length Polyhydroxyalkanoate.  (cytosol)
   Genes: WP_068008278.1

8. DPHAPC140
   CoA + C14:0-Medium-chain length Polyhydroxyalkanoate. => (R)-3-hydroxytetradecanoyl-coa + Medium-chain length Polyhydroxyalkanoate growing.  (cytosol)

9. PHAPC141
   (R)-3-hydroxy-cis-myristol-7-eoyl-CoA + Medium-chain length Polyhydroxyalkanoate growing. => CoA + C14:1-Medium-chain length Polyhydroxyalkanoate.  (cytosol)
   Genes: WP_068008278.1

10. DPHAPC141
   CoA + C14:1-Medium-chain length Polyhydroxyalkanoate. => (R)-3-hydroxy-cis-myristol-7-eoyl-CoA + Medium-chain length Polyhydroxyalkanoate growing.  (cytosol)

11. PHAPC60
   (R)-Hydroxyhexanoyl-CoA + Medium-chain length Polyhydroxyalkanoate growing. => CoA + C6:0-Medium-chain length Polyhydroxyalkanoate  (cytosol)
   Genes: WP_068008278.1

12. DPHAPC60
   CoA + C6:0-Medium-chain length Polyhydroxyalkanoate => (R)-Hydroxyhexanoyl-CoA + Medium-chain length Polyhydroxyalkanoate growing.  (cytosol)

13. PHAPC80
   (R)-Hydroxyoctanoyl-CoA + Medium-chain length Polyhydroxyalkanoate growing. => CoA + C8:0-Medium-chain length Polyhydroxyalkanoate.  (cytosol)
   Genes: WP_068008278.1

14. DPHAPC80
   CoA + C8:0-Medium-chain length Polyhydroxyalkanoate. => (R)-Hydroxyoctanoyl-CoA + Medium-chain length Polyhydroxyalkanoate growing.  (cytosol)

Subsystem: PHAs Metabolism